A KEGG organism pathway
Organism: Oceanihabitans sp. IOP_32 (Prokaryotes > Bacteria > Bacteroidota > Oceanihabitans)
The steps and any description are KEGG's general ones. This genome's genes are matched to them by orthology.
Only part of this genome's gene assignments is listed here.

[Interactions and regulation (reference wiring, genes placed by orthology)]
- FEZ18_11040 [MMAB] activates Cob(II)alamin by binding.
- Cobamide coenzyme activates scpA/FEZ18_10875 [MUT].
- Cobamide coenzyme binds meaB.
- meaB binds scpA/FEZ18_10875 [MUT].

[Genes]
- FEZ18_10025: 5-methyltetrahydrofolate--homocysteine methyltransferase [K00548; EC 2.1.1.13]
- metH (FEZ18_10030): methionine synthase [K00548; EC 2.1.1.13]
- FEZ18_11040: cob(I)yrinic acid a,c-diamide adenosyltransferase [K00798; EC 2.5.1.17]
- scpA (FEZ18_10870): methylmalonyl-CoA mutase [K01847; EC 5.4.99.2]
- FEZ18_10875: methylmalonyl-CoA mutase [K01847; EC 5.4.99.2]
- meaB (FEZ18_11020): GTPase [K07588; EC 3.6.5.-]

Name of this pathway: Cobalamin transport and metabolism - Oceanihabitans sp. IOP_32
KEGG pathway oci04980
Class: Organismal Systems > Digestive system
